Organism: Daucus carota
Source: MapMan bin assignment (PLAZA 5.0)

Genes assigned to this bin (2):
- DCAR_003645
- DCAR_025277

MapMan bin: Protein biosynthesis > ribosome biogenesis > rRNA biosynthesis > post-transcriptional rRNA modification > methylation > rRNA adenosine dimethylase (DIM1A)
Identifier: 17.1.1.2.1.1
Parent bin: Protein biosynthesis > ribosome biogenesis > rRNA biosynthesis > post-transcriptional rRNA modification > methylation
